A KEGG organism pathway
Organism: Lactobacillus gasseri ATCC 33323 (Prokaryotes > Bacteria > Bacilli > Lactobacillus)
Derived from the reference map by orthology, which does not show that the pathway is active here.

Reaction sequence 1:
1. Acetyl-CoA <=> Acetyl phosphate. Acetyl-CoA + Orthophosphate <=> CoA + Acetyl phosphate (R00230, EC 2.3.1.8). Catalysed by phosphate acetyltransferase: LGAS_1296.
2. Acetyl phosphate <=> Acetate. ATP + Acetate <=> ADP + Acetyl phosphate (R00315, EC 2.7.2.1). Catalysed by acetate kinase: LGAS_0431, LGAS_1269.

Further reactions:
- Phosphoenolpyruvate => Oxaloacetate. Orthophosphate + Oxaloacetate <=> H2O + Phosphoenolpyruvate + CO2 (R00345, EC 4.1.1.31). Catalysed by phosphoenolpyruvate carboxylase: LGAS_1084.
- Phosphoenolpyruvate => Pyruvate. ATP + Pyruvate <=> ADP + Phosphoenolpyruvate (R00200, EC 2.7.1.40). Catalysed by pyruvate kinase: LGAS_0882.
- Pyruvate => Acetyl phosphate. Pyruvate + Orthophosphate + Oxygen <=> Acetyl phosphate + Hydrogen peroxide + CO2 (R00207, EC 1.2.3.3). Catalysed by pyruvate oxidase: LGAS_1893.
- Acetyl phosphate => Acetate. Acetyl phosphate + H2O <=> Acetate + Orthophosphate (R00317, EC 3.6.1.7). Catalysed by acylphosphatase: LGAS_1395.
- Acetyl-CoA => Acetoacetyl-CoA. 2 Acetyl-CoA <=> CoA + Acetoacetyl-CoA (R00238, EC 2.3.1.9). Catalysed by acetyl-CoA C-acetyltransferase: LGAS_1374.
- (R)-Lactate <=> Pyruvate. (R)-Lactate + NAD+ <=> Pyruvate + NADH + H+ (R00704, EC 1.1.1.28). Catalysed by D-lactate dehydrogenase: LGAS_0043.
- Oxaloacetate <=> Phosphoenolpyruvate. ATP + Oxaloacetate <=> ADP + Phosphoenolpyruvate + CO2 (R00341, EC 4.1.1.49). Catalysed by phosphoenolpyruvate carboxykinase (ATP): LGAS_0152.
- Phosphoenolpyruvate => Pyruvate. Nucleoside triphosphate + Pyruvate <=> NDP + Phosphoenolpyruvate (R02320, EC 2.7.1.40). Catalysed by pyruvate kinase: LGAS_0882.
- (S)-Malate <=> Fumarate. (S)-Malate <=> Fumarate + H2O (R01082, EC 4.2.1.2). Catalysed by fumarate hydratase, class II: LGAS_0847.
- (S)-Lactate <=> Pyruvate. (S)-Lactate + NAD+ <=> Pyruvate + NADH + H+ (R00703, EC 1.1.1.27). Catalysed by L-lactate dehydrogenase: LGAS_0269, LGAS_0849, LGAS_1540.
- Acetaldehyde <=> Acetyl-CoA. Acetaldehyde + CoA + NAD+ <=> Acetyl-CoA + NADH + H+ (R00228, EC 1.2.1.10). Catalysed by acetaldehyde dehydrogenase / alcohol dehydrogenase: LGAS_1561.
- Ethanol <=> Acetaldehyde. Ethanol + NAD+ <=> Acetaldehyde + NADH + H+ (R00754, EC 1.1.1.1). Catalysed by acetaldehyde dehydrogenase / alcohol dehydrogenase: LGAS_1561.

The pathway described above: Pyruvate metabolism - Lactobacillus gasseri ATCC 33323
KEGG pathway lga00620
Class: Metabolism > Carbohydrate metabolism

Modules complete in this genome:
- Phosphate acetyltransferase-acetate kinase pathway, acetyl-CoA => acetate (M00579)
